CoA synthesis in Anaerotignum lactatifermentans DSM 14214
Subsystem of AGORA2 Anaerotignum lactatifermentans DSM 14214, a genome-scale metabolic model of Anaerotignum lactatifermentans DSM 14214, version 2.01. It holds 10 reactions and 9 genes.

1. acyl-carrier protein synthase (ACPS1), EC 2.7.8.7
   apoprotein + CoA -> acyl carrier protein + H+ + adenosine 3,5-bismonophosphate(4-)  (cytosol)

2. 3-methyl-2-oxobutanoate hydroxymethyltransferase (MOHMT), EC 2.1.2.11
   3-methyl-2-oxobutanoate + H2O + 5,10-Methylenetetrahydrofolate -> 2-Dehydropantoate + 5,6,7,8-Tetrahydrofolate  (cytosol)
   Genes: BUB35_RS04260

3. 2 dehydropantoate 2 reductase (DPRr), EC 1.1.1.169
   2-Dehydropantoate + H+ + NADPH <-> NADP+ + (R)-Pantoate  (cytosol)
   Genes: BUB35_RS16385 or BUB35_RS12720

4. pantothenate synthase (PANTS), EC 6.3.2.1
   beta-alanine + ATP + (R)-Pantoate -> AMP + H+ + (R)-Pantothenate + Diphosphate  (cytosol)
   Genes: BUB35_RS04255

5. Pantothenate Kinase (PNTK), EC 2.7.1.33
   ATP + (R)-Pantothenate -> D-4-Phosphopantothenate + ADP + H+  (cytosol)
   Genes: BUB35_RS00535 or BUB35_RS00540

6. Phosphopantothenate-Cysteine Ligase (PPNCL3), EC 6.3.2.-, 6.3.2.5
   D-4-Phosphopantothenate + ATP + L-cysteine -> N-((R)-4-Phosphopantothenoyl)-L-cysteine + AMP + H+ + Diphosphate  (cytosol)
   Genes: BUB35_RS11765

7. Phosphopantothenoylcysteine Decarboxylase (PPCDC), EC 4.1.1.36
   N-((R)-4-Phosphopantothenoyl)-L-cysteine + H+ -> CO2 + Pantetheine 4-phosphate  (cytosol)
   Genes: BUB35_RS11765 and BUB35_RS11765

8. Phosphopantetheine Adenylyltransferase (Ec 2.7.7.3) (PTPAT)
   ATP + H+ + Pantetheine 4-phosphate -> Dephospho-CoA + Diphosphate  (cytosol)
   Genes: BUB35_RS15230

9. Dephospho Coenzyme A Kinase (DPCOAK), EC 2.7.1.24
   ATP + Dephospho-CoA -> ADP + CoA + H+  (cytosol)
   Genes: BUB35_RS12695

10. (R)-4-Phosphopantothenate:L-Cysteine Ligase Ec:6.3.2.5 (r0671)
   D-4-Phosphopantothenate + CTP + L-cysteine -> N-((R)-4-Phosphopantothenoyl)-L-cysteine + CMP + H+ + Diphosphate  (cytosol)
   Genes: BUB35_RS11765

Genes: BUB35_RS12695, BUB35_RS16385, BUB35_RS12720, BUB35_RS04260, BUB35_RS04255, BUB35_RS00535, BUB35_RS00540, BUB35_RS11765, BUB35_RS15230